Protein homeostasis > protein quality control > ER Quality Control (ERQC) machinery > calnexin/calreticulin chaperone system > alpha-1,2 exomannosidase (MNL)
Vanilla planifolia, MapMan bin assignment (PLAZA 5.0)

Identifier: 19.1.1.1.4
Parent bin: Protein homeostasis > protein quality control > ER Quality Control (ERQC) machinery > calnexin/calreticulin chaperone system

Genes assigned to this bin (2):
- HPP92_017566
- HPP92_018438
